Heme A biosynthesis in Alteribacillus bidgolensis

Class: Porphyrin-containing compound metabolism. Proteins placed by automatic annotation (unreviewed entries).

Sub-pathway: heme A from heme O
Step 1 of 1: heme a synthase (EC 1.17.99.9). Genes: ctaA (SAMN05216352_103234, A0A1G8G5J5)
  Fe(II)-heme o + 2 A + H2O = Fe(II)-heme a + 2 AH2 [RHEA:63388]
